One subsystem of Paraburkholderia_fungorum_MAG_05_testmultiplegenomes (TheMEMOLab/SalmonMicrobialGenomeAtlas_SMGA), a genome-scale metabolic model of Paraburkholderia fungorum: 17 reactions and 24 genes.

- Citrate <=> cis-Aconitate + H2O in the cytosol. aconitase (half-reaction A, Citrate hydro-lyase) (EC 4.2.1.3), encoded by Paraburkholderia_fungorum_MAG_05__testmultiplegenomes.RAST.CDS.3847 or Paraburkholderia_fungorum_MAG_05__testmultiplegenomes.RAST.CDS.3653.
- cis-Aconitate + H2O <=> Isocitrate in the cytosol. aconitase (half-reaction B, Isocitrate hydro-lyase) (EC 4.2.1.3), encoded by Paraburkholderia_fungorum_MAG_05__testmultiplegenomes.RAST.CDS.3847 or Paraburkholderia_fungorum_MAG_05__testmultiplegenomes.RAST.CDS.3653.
- Isocitrate => glyoxylate + Succinate in the cytosol. Isocitrate lyase (EC 4.1.3.1), encoded by Paraburkholderia_fungorum_MAG_05__testmultiplegenomes.RAST.CDS.761.
- FAD + Succinate <=> FADH2 + Fumarate in the cytosol. succinate dehydrogenase (EC 1.3.5.1), encoded by Paraburkholderia_fungorum_MAG_05__testmultiplegenomes.RAST.CDS.2291 or Paraburkholderia_fungorum_MAG_05__testmultiplegenomes.RAST.CDS.2292.
- Fumarate + Menaquinol 8 => Menaquinone 8 + Succinate in the cytosol. fumarate reductase, encoded by Paraburkholderia_fungorum_MAG_05__testmultiplegenomes.RAST.CDS.2291 and Paraburkholderia_fungorum_MAG_05__testmultiplegenomes.RAST.CDS.2292.
- Ubiquinone-8 + Succinate => Fumarate + Ubiquinol-8 in the cytosol. succinate dehydrogenase (irreversible), encoded by (Paraburkholderia_fungorum_MAG_05__testmultiplegenomes.RAST.CDS.2292 and Paraburkholderia_fungorum_MAG_05__testmultiplegenomes.RAST.CDS.2291) or Paraburkholderia_fungorum_MAG_05__testmultiplegenomes.RAST.CDS.2289 or Paraburkholderia_fungorum_MAG_05__testmultiplegenomes.RAST.CDS.2290.
- 2-Demethylmenaquinol 8 + Fumarate => 2-Demethylmenaquinone 8 + Succinate in the cytosol. fumarate reductase (EC 1.3.99.1), encoded by Paraburkholderia_fungorum_MAG_05__testmultiplegenomes.RAST.CDS.2292 and Paraburkholderia_fungorum_MAG_05__testmultiplegenomes.RAST.CDS.2291.
- ATP + CoA + Succinate <=> ADP + phosphate + Succinyl-CoA in the cytosol. succinyl-CoA synthetase (ADP-forming) (EC 6.2.1.5), encoded by Paraburkholderia_fungorum_MAG_05__testmultiplegenomes.RAST.CDS.3254 and Paraburkholderia_fungorum_MAG_05__testmultiplegenomes.RAST.CDS.3253.
- dihydrolipoamide + Succinyl-CoA => S-Succinyldihydrolipoamide + CoA in the cytosol. succinyl-CoA:enzyme N6-(dihydrolipoyl)lysine S-succinyltransferase, irreversible, encoded by Paraburkholderia_fungorum_MAG_05__testmultiplegenomes.RAST.CDS.6670.
- 3-Carboxy-1-hydroxypropyl-ThPP + lipoamide <=> S-Succinyldihydrolipoamide + Thiamine diphosphate in the cytosol. 3-Carboxy-1-hydroxypropyl-ThPP:lipoamide, encoded by Paraburkholderia_fungorum_MAG_05__testmultiplegenomes.RAST.CDS.6671.
- 2-Oxoglutarate + H+ + Thiamine diphosphate => 3-Carboxy-1-hydroxypropyl-ThPP + CO2 in the cytosol. 2-oxoglutarate dehydrogenase, encoded by Paraburkholderia_fungorum_MAG_05__testmultiplegenomes.RAST.CDS.6671.
- Fumarate + Ubiquinol-8 => Ubiquinone-8 + Succinate in the cytosol. fumarate reductase, no gene assigned.
- Fumarate + H2O <=> L-malate in the cytosol. Fumarase (EC 4.2.1.2), encoded by (Paraburkholderia_fungorum_MAG_05__testmultiplegenomes.RAST.CDS.806 or Paraburkholderia_fungorum_MAG_05__testmultiplegenomes.RAST.CDS.4375) or Paraburkholderia_fungorum_MAG_05__testmultiplegenomes.RAST.CDS.7396.
- L-malate + NAD+ <=> H+ + NADH + Oxaloacetate in the cytosol. Malate Dehydrogenase (EC 1.1.1.299, 1.1.1.37), encoded by Paraburkholderia_fungorum_MAG_05__testmultiplegenomes.RAST.CDS.605 or Paraburkholderia_fungorum_MAG_05__testmultiplegenomes.RAST.CDS.2294 or Paraburkholderia_fungorum_MAG_05__testmultiplegenomes.RAST.CDS.7813.
- Citrate + CoA + H+ <=> Acetyl-CoA + H2O + Oxaloacetate in the cytosol. Oxaloacetate synthase, reversible, encoded by Paraburkholderia_fungorum_MAG_05__testmultiplegenomes.RAST.CDS.2287 or Paraburkholderia_fungorum_MAG_05__testmultiplegenomes.RAST.CDS.5042 or Paraburkholderia_fungorum_MAG_05__testmultiplegenomes.RAST.CDS.5465 or Paraburkholderia_fungorum_MAG_05__testmultiplegenomes.RAST.CDS.808 or Paraburkholderia_fungorum_MAG_05__testmultiplegenomes.RAST.CDS.1100.
- ATP + Bicarbonate + Pyruvate => ADP + H+ + Oxaloacetate + phosphate in the cytosol. pyruvate carboxylase (EC 6.4.1.1), encoded by Paraburkholderia_fungorum_MAG_05__testmultiplegenomes.RAST.CDS.1178 or Paraburkholderia_fungorum_MAG_05__testmultiplegenomes.RAST.CDS.5470.
- FADH2 + Ubiquinone-8 <=> FAD + Ubiquinol-8 in the cytosol. succinate dehyrdogenase, encoded by Paraburkholderia_fungorum_MAG_05__testmultiplegenomes.RAST.CDS.2292 or Paraburkholderia_fungorum_MAG_05__testmultiplegenomes.RAST.CDS.2291.

Genes: Paraburkholderia_fungorum_MAG_05__testmultiplegenomes.RAST.CDS.6671, Paraburkholderia_fungorum_MAG_05__testmultiplegenomes.RAST.CDS.3847, Paraburkholderia_fungorum_MAG_05__testmultiplegenomes.RAST.CDS.3653, Paraburkholderia_fungorum_MAG_05__testmultiplegenomes.RAST.CDS.2291, Paraburkholderia_fungorum_MAG_05__testmultiplegenomes.RAST.CDS.2292, Paraburkholderia_fungorum_MAG_05__testmultiplegenomes.RAST.CDS.806, Paraburkholderia_fungorum_MAG_05__testmultiplegenomes.RAST.CDS.4375, Paraburkholderia_fungorum_MAG_05__testmultiplegenomes.RAST.CDS.7396, Paraburkholderia_fungorum_MAG_05__testmultiplegenomes.RAST.CDS.761, Paraburkholderia_fungorum_MAG_05__testmultiplegenomes.RAST.CDS.605, Paraburkholderia_fungorum_MAG_05__testmultiplegenomes.RAST.CDS.2294, Paraburkholderia_fungorum_MAG_05__testmultiplegenomes.RAST.CDS.7813, Paraburkholderia_fungorum_MAG_05__testmultiplegenomes.RAST.CDS.2287, Paraburkholderia_fungorum_MAG_05__testmultiplegenomes.RAST.CDS.5042, Paraburkholderia_fungorum_MAG_05__testmultiplegenomes.RAST.CDS.5465, Paraburkholderia_fungorum_MAG_05__testmultiplegenomes.RAST.CDS.808, Paraburkholderia_fungorum_MAG_05__testmultiplegenomes.RAST.CDS.1100, Paraburkholderia_fungorum_MAG_05__testmultiplegenomes.RAST.CDS.1178, Paraburkholderia_fungorum_MAG_05__testmultiplegenomes.RAST.CDS.5470, Paraburkholderia_fungorum_MAG_05__testmultiplegenomes.RAST.CDS.2289, Paraburkholderia_fungorum_MAG_05__testmultiplegenomes.RAST.CDS.2290, Paraburkholderia_fungorum_MAG_05__testmultiplegenomes.RAST.CDS.3254, Paraburkholderia_fungorum_MAG_05__testmultiplegenomes.RAST.CDS.3253, Paraburkholderia_fungorum_MAG_05__testmultiplegenomes.RAST.CDS.6670

Subsystem: Citric acid cycle